Pathway: Arginine biosynthesis - Diospyros lotus (date-plum)
KEGG pathway dlt00220
Organism: Diospyros lotus (date-plum) (Eukaryotes > Plants > Eudicots > Ebony family)
Genes are placed on KEGG's reference pathway by orthology. The organism may not use every step.
Only part of this genome's gene assignments is listed here.
Class: Metabolism > Amino acid metabolism

Ornithine biosynthesis, glutamate => ornithine (module M00028, complete in this genome):
1) L-Glutamate => N-Acetyl-L-glutamate. Acetyl-CoA + L-Glutamate <=> CoA + N-Acetyl-L-glutamate (R00259, EC 2.3.1.1). Catalysed by amino-acid N-acetyltransferase: 127809672.
2) N-Acetyl-L-glutamate => N-Acetyl-L-glutamate 5-phosphate. ATP + N-Acetyl-L-glutamate <=> ADP + N-Acetyl-L-glutamate 5-phosphate (R02649, EC 2.7.2.8). Catalysed by acetylglutamate kinase: 127800768.
3) N-Acetyl-L-glutamate 5-phosphate => N-Acetyl-L-glutamate 5-semialdehyde. N-Acetyl-L-glutamate 5-semialdehyde + Orthophosphate + NADP+ <=> N-Acetyl-L-glutamate 5-phosphate + NADPH + H+ (R03443, EC 1.2.1.38). Catalysed by N-acetyl-gamma-glutamyl-phosphate reductase: 127789003.
4) N-Acetyl-L-glutamate 5-semialdehyde => N-Acetylornithine. N-Acetylornithine + 2-Oxoglutarate <=> N-Acetyl-L-glutamate 5-semialdehyde + L-Glutamate (R02283, EC 2.6.1.11). Catalysed by acetylornithine aminotransferase: 127790639.
5) N-Acetylornithine => L-Ornithine. N-Acetylornithine + H2O <=> Acetate + L-Ornithine (R00669, EC 3.5.1.14, 3.5.1.16). Catalysed by acetylornithine deacetylase: 127813143; aminoacylase: 127801733, 127810032.

Urea cycle (module M00029, partly present):
1) Ammonia => Carbamoyl phosphate. Reaction R00149.
2) Carbamoyl phosphate + L-Ornithine => L-Citrulline. Carbamoyl phosphate + L-Ornithine <=> Orthophosphate + L-Citrulline (R01398, EC 2.1.3.3). Catalysed by ornithine carbamoyltransferase: 127799502.
3) L-Citrulline + L-Aspartate => N-(L-Arginino)succinate. Reaction R01954.
4) N-(L-Arginino)succinate => L-Arginine + Fumarate. N-(L-Arginino)succinate <=> Fumarate + L-Arginine (R01086, EC 4.3.2.1). Catalysed by argininosuccinate lyase: 127799055.
5) L-Arginine => L-Ornithine + Urea. L-Arginine + H2O <=> L-Ornithine + Urea (R00551, EC 3.5.3.1). Catalysed by arginase: 127801978.

Further reactions:
- N-Acetyl-L-citrulline => L-Citrulline. N-Acetyl-L-citrulline + H2O <=> Acetate + L-Citrulline (R09107, EC 3.5.1.16). Catalysed by acetylornithine deacetylase: 127813143.
- L-Glutamine => Carbamoyl phosphate. 2 ATP + L-Glutamine + HCO3- + H2O <=> 2 ADP + Orthophosphate + L-Glutamate + Carbamoyl phosphate (R00575, EC 6.3.5.5). Catalysed by carbamoyl-phosphate synthase large subunit: 127808098; carbamoyl-phosphate synthase small subunit: 127803305.
- L-Glutamate <=> Ammonia. L-Glutamate + NADP+ + H2O <=> 2-Oxoglutarate + Ammonia + NADPH + H+ (R00248, EC 1.4.1.4). Catalysed by glutamate dehydrogenase (NADP+): 127795463.
- L-Glutamine => Ammonia. L-Glutamine + H2O <=> L-Glutamate + Ammonia (R00256, EC 6.3.5.5). Catalysed by carbamoyl-phosphate synthase large subunit: 127808098; carbamoyl-phosphate synthase small subunit: 127803305.
- Urea => Ammonia + HCO3-. Urea + 2 H2O <=> HCO3- + 2 Ammonia (R13420, EC 3.5.1.5). Catalysed by urease: 127809572.
- 2-Oxoglutarate => L-Glutamate. L-Alanine + 2-Oxoglutarate <=> Pyruvate + L-Glutamate (R00258, EC 2.6.1.2). Catalysed by alanine transaminase: 127790856, 127811361; glutamate--glyoxylate aminotransferase: 127810210.
- 2-Oxoglutarate => L-Glutamate. L-Aspartate + 2-Oxoglutarate <=> Oxaloacetate + L-Glutamate (R00355, EC 2.6.1.1). Catalysed by aspartate aminotransferase, chloroplastic: 127788709; aspartate aminotransferase, cytoplasmic: 127812967.

Modules complete in this genome:
- Ornithine biosynthesis, glutamate => ornithine (M00028)
